L-homocysteine biosynthesis in Pontixanthobacter gangjinensis

Class: Amino-acid biosynthesis. Proteins placed by automatic annotation (unreviewed entries).

Sub-pathway: L-homocysteine from S-adenosyl-L-homocysteine
Step 1 of 1: adenosylhomocysteinase (EC 3.13.2.1). Genes: ahcY (GRI36_09920, A0A6I4SNH7)
  S-adenosyl-L-homocysteine + H2O = L-homocysteine + adenosine [RHEA:21708]
